Organism: Oryza sativa ssp. japonica
Source: MapMan bin assignment (PLAZA 5.0)

Genes assigned to this bin (1):
- LOC4340047 (transcription initiation factor TFIID subunit 14b)

MapMan bin: RNA biosynthesis > RNA polymerase II-dependent transcription > transcription co-activation > TFIId complex > component TAF14
Identifier: 15.3.4.2.9
Parent bin: RNA biosynthesis > RNA polymerase II-dependent transcription > transcription co-activation > TFIId complex
